A KEGG organism pathway
Organism: Carnobacterium antarcticum (Prokaryotes > Bacteria > Bacilli > Carnobacterium)
Projected from a reference pathway through KEGG orthologs, so not all of it need apply to this organism.

Genes:
* NY10_1860: Transcription-repair coupling factor [K03723; EC 5.6.2.4]
* NY10_2146: Excinuclease ABC subunit A [K03701]
* NY10_284: Excinuclease ABC subunit B [K03702]
* NY10_1326: Excinuclease ABC subunit C [K03703]
* NY10_1021: ATP-dependent DNA helicase UvrD/PcrA [K03657; EC 5.6.2.4]
* NY10_2431: DNA polymerase I [K02335; EC 2.7.7.7]
* NY10_1020: DNA ligase [K01972; EC 6.5.1.2]

This pathway is Nucleotide excision repair - Carnobacterium antarcticum.
KEGG pathway carc03420
Class: Genetic Information Processing > Replication and repair
